Glutathione biosynthesis in Candidatus Hamiltonella defensa 5AT (Acyrthosiphon pisum)

Class: Sulfur metabolism. Proteins placed by automatic annotation (unreviewed entries).

Sub-pathway: glutathione from L-cysteine and L-glutamate
Step 1 of 2: glutamate--cysteine ligase (EC 6.3.2.2). Genes: gshA (HDEF_2331, C4K8Z9)
  L-cysteine + L-glutamate + ATP = gamma-L-glutamyl-L-cysteine + ADP + phosphate + H(+) [RHEA:13285]
Step 2 of 2: glutathione synthase (EC 6.3.2.3). Genes: gshB (HDEF_0603, C4K451)
  gamma-L-glutamyl-L-cysteine + glycine + ATP = glutathione + ADP + phosphate + H(+) [RHEA:13557]
